OGT: predicted functional interactions
Reactome functional interaction network. Organism: Homo sapiens.

- OGT has a predicted functional interaction (classifier score) with ALAD (0.91), CXXC1 (0.88), DDX17 (0.94), DMTF1 (0.89), HIVEP2 (0.88), HUWE1 (0.94), OGA (0.91), TET2 (0.91), UPF3B (0.88), YWHAE (0.91), ZBTB38 (0.88), ZPR1 (0.92).